Organism: Actinacidiphila yanglinensis. Proteins placed by automatic annotation (unreviewed entries).

Sub-pathway: UDP-alpha-D-glucuronate from UDP-alpha-D-glucose
Step 1 of 1: UDP-glucose 6-dehydrogenase (EC 1.1.1.22). Genes: SAMN05216223_12871 (A0A1H6E7T6)
  UDP-alpha-D-glucose + 2 NAD(+) + H2O = UDP-alpha-D-glucuronate + 2 NADH + 3 H(+) [RHEA:23596]

Pathway: UDP-alpha-D-glucuronate biosynthesis (nucleotide-sugar biosynthesis) in Actinacidiphila yanglinensis.
